Fatty acid beta-oxidation in Streptomyces griseoloalbus

Class: Lipid metabolism. Proteins placed by automatic annotation (unreviewed entries).

Member: 3-hydroxyacyl-CoA dehydrogenase (EC 1.1.1.35). Genes: FHS32_001440 (A0A7W8BMM3), FHS32_001564 (A0A7W8F7C6), FHS32_003281 (A0A7W8F9R9)
  a (3S)-3-hydroxyacyl-CoA + NAD(+) = a 3-oxoacyl-CoA + NADH + H(+) [RHEA:22432]
